# Nucleotide excision repair - Pampinifervens diazotrophicum
KEGG pathway pdiz03420
Organism: Pampinifervens diazotrophicum (Prokaryotes > Bacteria > Aquificota > Pampinifervens)
The steps and any description are KEGG's general ones. This genome's genes are matched to them by orthology.
Only part of this genome's gene assignments is listed here.
Class: Genetic Information Processing > Replication and repair

Nucleotide excision repair (NER) is a mechanism to recognize and repair bulky DNA damage caused by compounds, environmental carcinogens, and exposure to UV-light. In humans hereditary defects in the NER pathway are linked to at least three diseases: xeroderma pigmentosum (XP), Cockayne syndrome (CS), and trichothiodystrophy (TTD). The repair of damaged DNA involves at least 30 polypeptides within two different sub-pathways of NER known as transcription-coupled repair (TCR-NER) and global genome repair (GGR-NER). TCR refers to the expedited repair of lesions located in the actively transcribed strand of genes by RNA polymerase II (RNAP II). In GGR-NER the first step of damage recognition involves XPC-hHR23B complex together with XPE complex (in prokaryotes, uvrAB complex). The following steps of GGR-NER and TCR-NER are similar.

Genes:
  uvrB (IAE16_01420): excinuclease ABC subunit B [K03702]
